Lipoprotein biosynthesis (N-acyl transfer) in Sunxiuqinia elliptica

Class: Protein modification. Proteins placed by automatic annotation (unreviewed entries).

Member: apolipoprotein N-acyltransferase (EC 2.3.1.269). Genes: lnt (SAMN05216283_102642, A0A1I2FXF4)
  N-terminal S-1,2-diacyl-sn-glyceryl-L-cysteinyl-[lipoprotein] + a glycerophospholipid = N-acyl-S-1,2-diacyl-sn-glyceryl-L-cysteinyl-[lipoprotein] + a 2-acyl-sn-glycero-3-phospholipid + H(+) [RHEA:48228]
